CTP biosynthesis via de novo pathway in Devosia soli

Class: Pyrimidine metabolism. Proteins placed by automatic annotation (unreviewed entries).

Sub-pathway: UDP from UMP (UMPK route)
Step 1 of 1: UMP kinase (EC 2.7.4.22). Genes: pyrH (VW35_13120, A0A0F5L744)
  UMP + ATP = UDP + ADP [RHEA:24400]

Sub-pathway: CTP from UDP
Step 2 of 2: CTP synthase (glutamine hydrolyzing) (EC 6.3.4.2). Genes: pyrG (VW35_12590, A0A0F5L8K0)
  UTP + L-glutamine + ATP + H2O = CTP + L-glutamate + ADP + phosphate + 2 H(+) [RHEA:26426]
  L-glutamine + H2O = L-glutamate + NH4(+) [RHEA:15889]
  UTP + NH4(+) + ATP = CTP + ADP + phosphate + 2 H(+) [RHEA:16597]
